NAD(+) biosynthesis in Neptunomonas japonica JAMM 1380

Class: Cofactor biosynthesis. Proteins placed by automatic annotation (unreviewed entries).

Sub-pathway: iminoaspartate from L-aspartate (oxidase route)
Step 1 of 1: L-aspartate oxidase (EC 1.4.3.16). Genes: nadB (NEJAP_3027, A0A7R6PKU7)
  L-aspartate + O2 = iminosuccinate + H2O2 [RHEA:25876]

Sub-pathway: nicotinate D-ribonucleotide from quinolinate
Step 1 of 1: nicotinate-nucleotide diphosphorylase (carboxylating) (EC 2.4.2.19). Genes: nadC (NEJAP_0978, A0A7R6SVP3)
  nicotinate beta-D-ribonucleotide + CO2 + diphosphate = quinolinate + 5-phospho-alpha-D-ribose 1-diphosphate + 2 H(+) [RHEA:12733]

Sub-pathway: deamido-NAD(+) from nicotinate D-ribonucleotide
Step 1 of 1: nicotinate-nucleotide adenylyltransferase (EC 2.7.7.18). Genes: nadD (NEJAP_0501, A0A7R6P6Z5)
  nicotinate beta-D-ribonucleotide + ATP + H(+) = deamido-NAD(+) + diphosphate [RHEA:22860]

Sub-pathway: NAD(+) from deamido-NAD(+) (ammonia route)
Step 1 of 1: NAD(+) synthase (EC 6.3.1.5). Genes: nadE (NEJAP_3357, A0A7R6PVG6)
  deamido-NAD(+) + NH4(+) + ATP = AMP + diphosphate + NAD(+) + H(+) [RHEA:21188]

Not placed at a step:
Other members. Genes: nadA (NEJAP_1513, A0A7R6PS95)
